Organism: Flagellimonas hadalis. Proteins placed by automatic annotation (unreviewed entries).

Sub-pathway: (S)-malate from fumarate
Step 1 of 1: fumarate hydratase (EC 4.2.1.2). Genes: fumC (FOT42_001265, A0A5N5IZW0)
  (S)-malate = fumarate + H2O [RHEA:12460]

Sub-pathway: isocitrate from oxaloacetate
Step 1 of 2: citrate synthase (unknown stereospecificity) (EC 2.3.3.16); citrate (Si)-synthase (EC 2.3.3.1). Genes: FOT42_014750 (A0A5N5IQ30)
  oxaloacetate + acetyl-CoA + H2O = citrate + CoA + H(+) [RHEA:16845]
Step 2 of 2: aconitate hydratase (EC 4.2.1.3). Genes: FOT42_015530 (A0A5N5J0U0)
  citrate = D-threo-isocitrate [RHEA:10336]

Sub-pathway: succinate from succinyl-CoA (ligase route)
Step 1 of 1: succinate--CoA ligase (ADP-forming) (EC 6.2.1.5); succinate--CoA ligase (GDP-forming) (EC 6.2.1.4). Genes: sucC (FOT42_012145, A0A5N5IQX4), sucD (FOT42_001670, A0A5N5ITZ8)
  succinate + ATP + CoA = succinyl-CoA + ADP + phosphate [RHEA:17661]
  GTP + succinate + CoA = succinyl-CoA + GDP + phosphate [RHEA:22120]

Pathway: tricarboxylic acid cycle (carbohydrate metabolism) in Flagellimonas hadalis.
